Organism: Skermanella pratensis W17, genome GCF_008843145.1 (Alphaproteobacteria); 4 of 6 orthologous groups of one pathway present.

- PpsA, Phosphoenolpyruvate synthase/pyruvate phosphate dikinase (COG0574; EC 2.7.9.1;EC 2.7.9.2): DPR14_RS02235 (WP_158043715.1, 897 aa), DPR14_RS11635 (WP_158045281.1, 802 aa)
- PckA, Phosphoenolpyruvate carboxykinase, ATP-dependent (COG1866; EC 4.1.1.49): DPR14_RS24160 (WP_192499144.1, 537 aa)
- Fbp, Fructose-1,6-bisphosphatase (COG0158; EC 3.1.3.11): DPR14_RS23510 (WP_158047309.1, 364 aa)
- SuhB, Archaeal fructose-1,6-bisphosphatase (COG0483; EC 3.1.3.11): DPR14_RS01410 (WP_158043570.1, 271 aa), DPR14_RS13145 (WP_158045553.1, 266 aa), DPR14_RS18815 (WP_158046518.1, 273 aa), DPR14_RS26250 (WP_158047774.1, 262 aa)
Not found in this genome: PckG (COG1274), FbpC (COG3855)

Pathway or system: Gluconeogenesis.
